TCHP: predicted functional interactions
Reactome functional interaction network. Organism: Homo sapiens.

- TCHP has a predicted functional interaction (classifier score) with CEP162 (0.90), CEP89 (0.90), MFN2 (0.93), TEX11 (0.93).